L-tryptophan degradation via kynurenine pathway in Thalassococcus profundi

Class: Amino-acid degradation. Proteins placed by automatic annotation (unreviewed entries).

Sub-pathway: L-kynurenine from L-tryptophan
Step 1 of 2: tryptophan 2,3-dioxygenase (EC 1.13.11.11). Genes: kynA (DU478_11495, A0A369TLL4)
  L-tryptophan + O2 = N-formyl-L-kynurenine [RHEA:24536]
